Organism: Physcomitrium patens
Source: MapMan bin assignment (PLAZA 5.0)

Genes assigned to this bin (1):
- LOC112291671 (protein NEOXANTHIN-DEFICIENT 1)

MapMan bin: Phytohormone action > abscisic acid > biosynthesis > neoxanthin biosynthesis cofactor (NXD1)
Identifier: 11.1.1.3
Parent bin: Phytohormone action > abscisic acid > biosynthesis
